Protein biosynthesis > translation initiation > Pre-Initiation Complex (PIC) module > eIF2 Met-tRNA binding factor activity > eIF2 Met-tRNA binding factor complex
Carpinus fangiana, MapMan bin assignment (PLAZA 5.0)

Identifier: 17.4.1.2.1
Parent bin: Protein biosynthesis > translation initiation > Pre-Initiation Complex (PIC) module > eIF2 Met-tRNA binding factor activity
Child terms with annotated genes: Protein biosynthesis > translation initiation > Pre-Initiation Complex (PIC) module > eIF2 Met-tRNA binding factor activity > eIF2 Met-tRNA binding factor complex > component eIF2-alpha (3); Protein biosynthesis > translation initiation > Pre-Initiation Complex (PIC) module > eIF2 Met-tRNA binding factor activity > eIF2 Met-tRNA binding factor complex > component eIF2-beta (1); Protein biosynthesis > translation initiation > Pre-Initiation Complex (PIC) module > eIF2 Met-tRNA binding factor activity > eIF2 Met-tRNA binding factor complex > component eIF2-gamma (2)

Protein biosynthesis > translation initiation > Pre-Initiation Complex (PIC) module > eIF2 Met-tRNA binding factor activity > eIF2 Met-tRNA binding factor complex > component eIF2-alpha (3):
Cfa007477, Cfa021244, Cfa027374

Protein biosynthesis > translation initiation > Pre-Initiation Complex (PIC) module > eIF2 Met-tRNA binding factor activity > eIF2 Met-tRNA binding factor complex > component eIF2-beta (1):
Cfa011843

Protein biosynthesis > translation initiation > Pre-Initiation Complex (PIC) module > eIF2 Met-tRNA binding factor activity > eIF2 Met-tRNA binding factor complex > component eIF2-gamma (2):
Cfa015400, Cfa026927
